Threonine biosynthesis in Pandoraea pnomenusa 3kgm

Genome GCF_000590495.2 (Betaproteobacteria); 2 of 3 orthologous groups present.

- SrkA, Homoserine kinase (COG2334; EC 2.7.1.39): U875_RS05505 (WP_023594828.1, 336 aa), U875_RS07795 (WP_023595266.1, 323 aa)
  L-homoserine + ATP = O-phospho-L-homoserine + ADP + H(+)
- ThrC, Threonine synthase (COG0498; EC 4.2.3.1): U875_RS12945 (WP_023596292.1, 488 aa), U875_RS20685 (WP_080738800.1, 423 aa)
  O-phospho-L-homoserine + H2O = L-threonine + phosphate
Not found in this genome: ThrB (COG0083)
